Pathway: Nitrogen metabolism - Agreia sp. COWG
KEGG pathway agx00910
Organism: Agreia sp. COWG (Prokaryotes > Bacteria > Actinomycetota > Agreia)
Derived from the reference map by orthology, which does not show that the pathway is active here.
Class: Metabolism > Energy metabolism

Reactions:
- Ammonia => L-Glutamine. ATP + L-Glutamate + Ammonia <=> ADP + Orthophosphate + L-Glutamine (R00253, EC 6.3.1.2). Catalysed by glutamine synthetase: AGREI_0888, glnA (AGREI_1658), glnA (AGREI_1661).
- L-Glutamate <=> Ammonia. L-Glutamate + NADP+ + H2O <=> 2-Oxoglutarate + Ammonia + NADPH + H+ (R00248, EC 1.4.1.13). Catalysed by glutamate synthase (NADPH) large chain: gltA (AGREI_1556); glutamate synthase (NADPH) small chain: gltB (AGREI_1555).
- L-Glutamine => L-Glutamate. 2 L-Glutamate + NADP+ <=> L-Glutamine + 2-Oxoglutarate + NADPH + H+ (R00114, EC 1.4.1.13). Catalysed by glutamate synthase (NADPH) large chain: gltA; glutamate synthase (NADPH) small chain: gltB.
- CO2 => HCO3-. HCO3- + H+ <=> CO2 + H2O (R10092, EC 4.2.1.1). Catalysed by carbonic anhydrase: mtcA (AGREI_2074).
